MapMan bin: Protein modification > phosphorylation > CK protein kinase superfamily > protein kinase (CKL)
Species: Oryza brachyantha
Database: MapMan bin assignment (PLAZA 5.0)
Identifier: 18.4.4.1
Parent bin: Protein modification > phosphorylation > CK protein kinase superfamily

Genes assigned to this bin (7):
OB05G35510, LOC102702788, LOC102715267, LOC102721770, LOC102701054, LOC102705901, LOC102705112
